Alpha-ribazole biosynthesis in Shewanella woodyi ATCC 51908

Class: Nucleoside biosynthesis. Proteins placed by automatic annotation (unreviewed entries).

Sub-pathway: alpha-ribazole from 5,6-dimethylbenzimidazole
Step 1 of 2: nicotinate-nucleotide--dimethylbenzimidazole phosphoribosyltransferase (EC 2.4.2.21). Genes: cobT (Swoo_4084, B1KH28)
  5,6-dimethylbenzimidazole + nicotinate beta-D-ribonucleotide = alpha-ribazole 5'-phosphate + nicotinate + H(+) [RHEA:11196]
